Organism: Chromobacterium alticapitis. Proteins placed by automatic annotation (unreviewed entries).

Sub-pathway: L-cysteine from L-serine
Step 1 of 2: serine O-acetyltransferase (EC 2.3.1.30). Genes: cysE (C2I19_13740, A0A2S5DEL5), cysE (C2I19_04200, A0A2S5DJ13)
  L-serine + acetyl-CoA = O-acetyl-L-serine + CoA [RHEA:24560]
Step 2 of 2: cysteine synthase (EC 2.5.1.47). Genes: C2I19_16765 (A0A2S5DCW5), cysK (C2I19_12010, A0A2S5DF82)
  O-acetyl-L-serine + hydrogen sulfide = L-cysteine + acetate [RHEA:14829]

Pathway: L-cysteine biosynthesis (amino-acid biosynthesis) in Chromobacterium alticapitis.
